Protein homeostasis > proteolysis > threonine-type peptidase activities > T3-class gamma-glutamyl transpeptidase (GGT)
Triticum turgidum, MapMan bin assignment (PLAZA 5.0)

Identifier: 19.4.4.1
Parent bin: Protein homeostasis > proteolysis > threonine-type peptidase activities

Genes assigned to this bin (4):
TRITD3Bv1G024710, TRITD3Av1G021100, TRITD2Bv1G161510, TRITD2Av1G197880
